Cell Envelope Biosynthesis in Oribacterium parvum ACB1
Subsystem of EMBL GEMs Oribacterium parvum ACB1, a genome-scale metabolic model of Oribacterium parvum ACB1. It holds 104 reactions and 31 genes.
The model file names no subsystems; reactions are grouped by the subsystem or pathway that their identifiers have in BiGG, VMH, KEGG or MetaCyc, so a group may be only a fragment of its pathway.

- Acetoacetyl-ACP + H+ + NADPH <-> (3R)-3-Hydroxyacyl-[acyl-carrier protein] + NADP+ in the cytosol. 3-oxoacyl-[acyl-carrier-protein] reductase (n-C4:0) (EC 1.1.1.100), encoded by HMPREF9625_RS07345 or fabG.
- (3R)-3-Hydroxyacyl-[acyl-carrier protein] -> But-2-enoyl-[acyl-carrier protein] + H2O in the cytosol. 3-hydroxyacyl-[acyl-carrier-protein] dehydratase (n-C4:0) (EC 4.2.1.58), encoded by fabZ.
- But-2-enoyl-[acyl-carrier protein] + H+ + NADH -> Butyryl-ACP (n-C4:0ACP) + NAD+ in the cytosol. Enoyl-[acyl-carrier-protein] reductase (NADH) (n-C4:0) (EC 2.3.1.-), encoded by HMPREF9625_RS05675.
- Butyryl-ACP (n-C4:0ACP) + H+ + Malonyl-[acyl-carrier protein] -> 3-Oxohexanoyl-[acyl-carrier protein] + Acyl carrier protein + CO2 in the cytosol. 3-oxoacyl-[acyl-carrier-protein] synthase (n-C6:0) (EC 2.3.1.86), encoded by fabF or HMPREF9625_RS05665.
- 3-Oxohexanoyl-[acyl-carrier protein] + H+ + NADPH <-> (R)-3-Hydroxyhexanoyl-[acyl-carrier protein] + NADP+ in the cytosol. 3-oxoacyl-[acyl-carrier-protein] reductase (n-C6:0) (EC 2.3.1.86), encoded by HMPREF9625_RS07345 or fabG.
- (R)-3-Hydroxyhexanoyl-[acyl-carrier protein] -> H2O + Trans-Hex-2-enoyl-[acyl-carrier protein] in the cytosol. 3-hydroxyacyl-[acyl-carrier-protein] dehydratase (n-C6:0) (EC 4.2.1.59), encoded by fabZ.
- H+ + NADH + Trans-Hex-2-enoyl-[acyl-carrier protein] -> Hexanoyl-ACP (n-C6:0ACP) + NAD+ in the cytosol. Enoyl-[acyl-carrier-protein] reductase (NADH) (n-C6:0) (EC 2.3.1.-), encoded by HMPREF9625_RS05675.
- H+ + Hexanoyl-ACP (n-C6:0ACP) + Malonyl-[acyl-carrier protein] -> 3-Oxooctanoyl-[acyl-carrier protein] + Acyl carrier protein + CO2 in the cytosol. 3-oxoacyl-[acyl-carrier-protein] synthase (n-C8:0) (EC 2.3.1.86), encoded by fabF or HMPREF9625_RS05665.
- 3-Oxooctanoyl-[acyl-carrier protein] + H+ + NADPH <-> (R)-3-Hydroxyoctanoyl-[acyl-carrier protein] + NADP+ in the cytosol. 3-oxoacyl-[acyl-carrier-protein] reductase (n-C8:0) (EC 2.3.1.86), encoded by HMPREF9625_RS07345 or fabG.
- (R)-3-Hydroxyoctanoyl-[acyl-carrier protein] -> H2O + Trans-Oct-2-enoyl-[acyl-carrier protein] in the cytosol. 3-hydroxyacyl-[acyl-carrier-protein] dehydratase (n-C8:0) (EC 4.2.1.59), encoded by fabZ.
- H+ + NADH + Trans-Oct-2-enoyl-[acyl-carrier protein] -> NAD+ + Octanoyl-ACP (n-C8:0ACP) in the cytosol. Enoyl-[acyl-carrier-protein] reductase (NADH) (n-C8:0) (EC 2.3.1.-), encoded by HMPREF9625_RS05675.
- H+ + Malonyl-[acyl-carrier protein] + Octanoyl-ACP (n-C8:0ACP) -> 3-Oxodecanoyl-[acyl-carrier protein] + Acyl carrier protein + CO2 in the cytosol. 3-oxoacyl-[acyl-carrier-protein] synthase (n-C10:0) (EC 2.3.1.86), encoded by fabF or HMPREF9625_RS05665.
- 3-Oxodecanoyl-[acyl-carrier protein] + H+ + NADPH <-> (R)-3-Hydroxydecanoyl-[acyl-carrier protein] + NADP+ in the cytosol. 3-oxoacyl-[acyl-carrier-protein] reductase (n-C10:0) (EC 2.3.1.86), encoded by HMPREF9625_RS07345 or fabG.
- (R)-3-Hydroxydecanoyl-[acyl-carrier protein] -> H2O + Trans-Dec-2-enoyl-[acyl-carrier protein] in the cytosol. 3-hydroxyacyl-[acyl-carrier-protein] dehydratase (n-C10:0) (EC 4.2.1.59), encoded by fabZ.
- H+ + NADH + Trans-Dec-2-enoyl-[acyl-carrier protein] -> Decanoyl-ACP (n-C10:0ACP) + NAD+ in the cytosol. Enoyl-[acyl-carrier-protein] reductase (NADH) (n-C10:0) (EC 2.3.1.-), encoded by HMPREF9625_RS05675.
- Decanoyl-ACP (n-C10:0ACP) + H+ + Malonyl-[acyl-carrier protein] -> 3-Oxododecanoyl-[acyl-carrier protein] + Acyl carrier protein + CO2 in the cytosol. 3-oxoacyl-[acyl-carrier-protein] synthase (n-C12:0) (EC 2.3.1.86), encoded by fabF or HMPREF9625_RS05665.
- 3-Oxododecanoyl-[acyl-carrier protein] + H+ + NADPH <-> (R)-3-Hydroxydodecanoyl-[acyl-carrier protein] + NADP+ in the cytosol. 3-oxoacyl-[acyl-carrier-protein] reductase (n-C12:0) (EC 2.3.1.86), encoded by HMPREF9625_RS07345 or fabG.
- (R)-3-Hydroxydodecanoyl-[acyl-carrier protein] -> H2O + Trans-Dodec-2-enoyl-[acyl-carrier protein] in the cytosol. 3-hydroxyacyl-[acyl-carrier-protein] dehydratase (n-C12:0) (EC 4.2.1.59), encoded by fabZ.
- H+ + NADH + Trans-Dodec-2-enoyl-[acyl-carrier protein] -> Dodecanoyl-ACP (n-C12:0ACP) + NAD+ in the cytosol. Enoyl-[acyl-carrier-protein] reductase (NADH) (n-C12:0) (EC 2.3.1.-), encoded by HMPREF9625_RS05675.
- Dodecanoyl-ACP (n-C12:0ACP) + H+ + Malonyl-[acyl-carrier protein] -> 3-Oxotetradecanoyl-[acyl-carrier protein] + Acyl carrier protein + CO2 in the cytosol. 3-oxoacyl-[acyl-carrier-protein] synthase (n-C14:0) (EC 2.3.1.86), encoded by fabF or HMPREF9625_RS05665.
- 3-Oxotetradecanoyl-[acyl-carrier protein] + H+ + NADPH <-> (R)-3-Hydroxytetradecanoyl-[acyl-carrier protein] + NADP+ in the cytosol. 3-oxoacyl-[acyl-carrier-protein] reductase (n-C14:0) (EC 2.3.1.86), encoded by HMPREF9625_RS07345 or fabG.
- (R)-3-Hydroxytetradecanoyl-[acyl-carrier protein] -> H2O + Trans-Tetradec-2-enoyl-[acyl-carrier protein] in the cytosol. 3-hydroxyacyl-[acyl-carrier-protein] dehydratase (n-C14:0) (EC 4.2.1.59), encoded by fabZ.
- H+ + NADH + Trans-Tetradec-2-enoyl-[acyl-carrier protein] -> Myristoyl-ACP (n-C14:0ACP) + NAD+ in the cytosol. Enoyl-[acyl-carrier-protein] reductase (NADH) (n-C14:0) (EC 2.3.1.-), encoded by HMPREF9625_RS05675.
- H+ + Malonyl-[acyl-carrier protein] + Myristoyl-ACP (n-C14:0ACP) -> 3-Oxohexadecanoyl-[acyl-carrier protein] + Acyl carrier protein + CO2 in the cytosol. 3-oxoacyl-[acyl-carrier-protein] synthase (n-C16:0) (EC 2.3.1.86), encoded by fabF or HMPREF9625_RS05665.
- 3-Oxohexadecanoyl-[acyl-carrier protein] + H+ + NADPH <-> R-3-hydroxypalmitoyl-[acyl-carrier protein] + NADP+ in the cytosol. 3-oxoacyl-[acyl-carrier-protein] reductase (n-C16:0) (EC 2.3.1.86), encoded by HMPREF9625_RS07345 or fabG.
- R-3-hydroxypalmitoyl-[acyl-carrier protein] -> H2O + Trans-Hexadec-2-enoyl-[acyl-carrier protein] in the cytosol. 3-hydroxyacyl-[acyl-carrier-protein] dehydratase (n-C16:0) (EC 4.2.1.59), encoded by fabZ.
- H+ + NADH + Trans-Hexadec-2-enoyl-[acyl-carrier protein] -> NAD+ + Palmitoyl-ACP (n-C16:0ACP) in the cytosol. Enoyl-[acyl-carrier-protein] reductase (NADH) (n-C16:0) (EC 1.3.1.9), encoded by HMPREF9625_RS05675.
- H+ + Malonyl-[acyl-carrier protein] + Palmitoyl-ACP (n-C16:0ACP) -> 3-Oxooctadecanoyl-[acyl-carrier protein] + Acyl carrier protein + CO2 in the cytosol. 3-oxoacyl-[acyl-carrier-protein] synthase (n-C18:0) (EC 2.3.1.41), encoded by fabF or HMPREF9625_RS05665.
- 3-Oxooctadecanoyl-[acyl-carrier protein] + H+ + NADPH <-> (R)-3-Hydroxyoctadecanoyl-[acyl-carrier protein] + NADP+ in the cytosol. 3-oxoacyl-[acyl-carrier-protein] reductase (n-C18:0) (EC 1.1.1.100), encoded by HMPREF9625_RS07345 or fabG.
- (R)-3-Hydroxyoctadecanoyl-[acyl-carrier protein] -> H2O + Trans-octadec-2-enoyl-[acyl-carrier protein] in the cytosol. 3-hydroxyacyl-[acyl-carrier-protein] dehydratase (n-C18:0) (EC 4.2.1.61), encoded by fabZ.
- H+ + NADH + Trans-octadec-2-enoyl-[acyl-carrier protein] -> NAD+ + Octadecanoyl-ACP (n-C18:0ACP) in the cytosol. Enoyl-[acyl-carrier-protein] reductase (NADH) (n-C18:0) (EC 1.3.1.9), encoded by HMPREF9625_RS05675.
- Acyl carrier protein + ATP + Tetradecanoate (n-C14:0) -> AMP + Myristoyl-ACP (n-C14:0ACP) + Diphosphate in the cytosol. Acyl-[acyl-carrier-protein] synthetase (n-C14:0) (EC 6.2.1.20), no gene assigned.
- Acyl carrier protein + ATP + Hexadecanoate (n-C16:0) -> AMP + Palmitoyl-ACP (n-C16:0ACP) + Diphosphate in the cytosol. Acyl-[acyl-carrier-protein] synthetase  (n-C16:0) (EC 6.2.1.20), no gene assigned.
- Acyl carrier protein + ATP + Hexadecenoate (n-C16:1) -> AMP + Cis-hexadec-9-enoyl-[acyl-carrier protein] (n-C16:1) + Diphosphate in the cytosol. Acyl-[acyl-carrier-protein] synthetase  (n-C16:1), no gene assigned.
- H+ + Cis-hexadec-9-enoyl-[acyl-carrier protein] (n-C16:1) + Malonyl-[acyl-carrier protein] -> 3-oxo-cis-vacc-11-enoyl-[acyl-carrier protein] + Acyl carrier protein + CO2 in the cytosol. 3-oxoacyl-[acyl-carrier-protein] synthase (n-C18:1) (EC 2.3.1.179), encoded by fabF or HMPREF9625_RS05665.
- 3-oxo-cis-vacc-11-enoyl-[acyl-carrier protein] + H+ + NADPH -> (R)-3-hydroxy-cis-vacc-11-enoyl-[acyl-carrier protein] + NADP+ in the cytosol. 3-oxoacyl-[acyl-carrier-protein] reductase (n-C18:1) (EC 1.1.1.100), encoded by HMPREF9625_RS07345 or fabG.
- (R)-3-hydroxy-cis-vacc-11-enoyl-[acyl-carrier protein] -> H2O + Trans-3-cis-11-vacceoyl-[acyl-carrier protein] in the cytosol. 3-hydroxyacyl-[acyl-carrier-protein] dehydratase (n-C18:1) (EC 4.2.1.61), encoded by fabZ.
- H+ + NADH + Trans-3-cis-11-vacceoyl-[acyl-carrier protein] -> NAD+ + Cis-octadec-11-enoyl-[acyl-carrier protein] (n-C18:1) in the cytosol. Enoyl-[acyl-carrier-protein] reductase (NADH) (n-C18:1) (EC 1.3.1.9), encoded by HMPREF9625_RS05675.
- Acyl carrier protein + ATP + Octadecenoate (n-C18:1) -> AMP + Cis-octadec-11-enoyl-[acyl-carrier protein] (n-C18:1) + Diphosphate in the cytosol. Acyl-[acyl-carrier-protein] synthetase  (n-C18:1), no gene assigned.
- Acyl carrier protein + ATP + Octadecanoate (n-C18:0) -> AMP + Octadecanoyl-ACP (n-C18:0ACP) + Diphosphate in the cytosol. Acyl-[acyl-carrier-protein] synthetase  (n-C18:0) (EC 6.2.1.20), no gene assigned.
- Acyl carrier protein + ATP + Dodecanoate (n-C12:0) -> AMP + Dodecanoyl-ACP (n-C12:0ACP) + Diphosphate in the cytosol. Acyl-[acyl-carrier-protein] synthetase  (n-C12:0) (EC 6.2.1.), no gene assigned.
- Acyl carrier protein + ATP + Decanoate (n-C10:0) -> AMP + Decanoyl-ACP (n-C10:0ACP) + Diphosphate in the cytosol. Acyl-[acyl-carrier-protein] synthetase  (n-C10:0) (EC 6.2.1.20), no gene assigned.
- Trans-Dec-2-enoyl-[acyl-carrier protein] <-> Cis-dec-3-enoyl-[acyl-carrier protein] (n-C10:1) in the cytosol. Trans-2-decenoyl-ACP isomerase, no gene assigned.
- Cis-dec-3-enoyl-[acyl-carrier protein] (n-C10:1) + H+ + Malonyl-[acyl-carrier protein] -> 3-oxo-cis-dodec-5-enoyl-[acyl-carrier protein] + Acyl carrier protein + CO2 in the cytosol. 3-oxoacyl-[acyl-carrier-protein] synthase (n-C12:1) (EC 2.3.1.41), encoded by fabF or HMPREF9625_RS05665.
- 3-oxo-cis-dodec-5-enoyl-[acyl-carrier protein] + H+ + NADPH -> (R)-3-hydroxy-cis-dodec-5-enoyl-[acyl-carrier protein] + NADP+ in the cytosol. 3-oxoacyl-[acyl-carrier-protein] reductase (n-C12:1) (EC 1.1.1.100), encoded by HMPREF9625_RS07345 or fabG.
- (R)-3-hydroxy-cis-dodec-5-enoyl-[acyl-carrier protein] -> H2O + Trans-3-cis-5-dodecenoyl-[acyl-carrier protein] in the cytosol. 3-hydroxyacyl-[acyl-carrier-protein] dehydratase (n-C12:1) (EC 4.2.1.61), encoded by fabZ.
- H+ + NADH + Trans-3-cis-5-dodecenoyl-[acyl-carrier protein] -> Cis-dodec-5-enoyl-[acyl-carrier protein] (n-C12:1) + NAD+ in the cytosol. Enoyl-[acyl-carrier-protein] reductase (NADH) (n-C12:1) (EC 1.3.1.9), encoded by HMPREF9625_RS05675.
- Cis-dodec-5-enoyl-[acyl-carrier protein] (n-C12:1) + H+ + Malonyl-[acyl-carrier protein] -> 3-oxo-cis-myristol-7-eoyl-[acyl-carrier protein] + Acyl carrier protein + CO2 in the cytosol. 3-oxoacyl-[acyl-carrier-protein] synthase (n-C14:1) (EC 2.3.1.41), encoded by fabF or HMPREF9625_RS05665.
- 3-oxo-cis-myristol-7-eoyl-[acyl-carrier protein] + H+ + NADPH -> (R)-3-hydroxy-cis-myristol-7-eoyl-[acyl-carrier protein] + NADP+ in the cytosol. 3-oxoacyl-[acyl-carrier-protein] reductase (n-C14:1) (EC 1.1.1.100), encoded by HMPREF9625_RS07345 or fabG.
- (R)-3-hydroxy-cis-myristol-7-eoyl-[acyl-carrier protein] -> H2O + Trans-3-cis-7-myristoleoyl-[acyl-carrier protein] in the cytosol. 3-hydroxyacyl-[acyl-carrier-protein] dehydratase (n-C14:1) (EC 4.2.1.61), encoded by fabZ.
- H+ + NADH + Trans-3-cis-7-myristoleoyl-[acyl-carrier protein] -> NAD+ + Cis-tetradec-7-enoyl-[acyl-carrier protein] (n-C14:1) in the cytosol. Enoyl-[acyl-carrier-protein] reductase (NADH) (n-C14:1) (EC 1.3.1.9), encoded by HMPREF9625_RS05675.
- H+ + Malonyl-[acyl-carrier protein] + Cis-tetradec-7-enoyl-[acyl-carrier protein] (n-C14:1) -> 3-oxo-cis-palm-9-eoyl-[acyl-carrier protein] + Acyl carrier protein + CO2 in the cytosol. 3-oxoacyl-[acyl-carrier-protein] synthase (n-C16:1) (EC 2.3.1.41), encoded by fabF or HMPREF9625_RS05665.
- 3-oxo-cis-palm-9-eoyl-[acyl-carrier protein] + H+ + NADPH -> (R)-3-hydroxy-cis-palm-9-eoyl-[acyl-carrier protein] + NADP+ in the cytosol. 3-oxoacyl-[acyl-carrier-protein] reductase (n-C16:1) (EC 1.1.1.100), encoded by HMPREF9625_RS07345 or fabG.
- (R)-3-hydroxy-cis-palm-9-eoyl-[acyl-carrier protein] -> H2O + Trans-3-cis-9-palmitoleoyl-[acyl-carrier protein] in the cytosol. 3-hydroxyacyl-[acyl-carrier-protein] dehydratase (n-C16:1) (EC 4.2.1.61), encoded by fabZ.
- H+ + NADH + Trans-3-cis-9-palmitoleoyl-[acyl-carrier protein] -> Cis-hexadec-9-enoyl-[acyl-carrier protein] (n-C16:1) + NAD+ in the cytosol. Enoyl-[acyl-carrier-protein] reductase (NADH) (n-C16:1) (EC 1.3.1.9), encoded by HMPREF9625_RS05675.
- H2O + Cis-tetradec-7-enoyl-[acyl-carrier protein] (n-C14:1) -> Acyl carrier protein + H+ + Tetradecenoate (n-C14:1) in the cytosol. Fatty-acyl-ACP hydrolase (EC 3.1.2.14), no gene assigned.
- H2O + Octanoyl-ACP (n-C8:0ACP) -> Acyl carrier protein + H+ + Octanoate (n-C8:0) in the cytosol. Fatty-acyl-ACP hydrolase (EC 3.1.2.21), no gene assigned.
- 2 D-Alanine + ATP <-> ADP + D-Alanyl-D-alanine + H+ + Phosphate in the cytosol. D-alanine-D-alanine ligase (reversible) (EC 6.3.2.4), encoded by HMPREF9625_RS05720.
- D-Alanyl-D-alanine + ATP + UDP-N-acetylmuramoyl-L-alanyl-D-gamma-glutamyl-meso-2,6-diaminopimelate -> ADP + H+ + Phosphate + UDP-N-acetylmuramoyl-L-alanyl-D-glutamyl-meso-2,6-diaminopimeloyl-D-alanyl-D-alanine in the cytosol. UDP-N-acetylmuramoyl-L-alanyl-D-glutamyl-meso-2,6-diaminopimeloyl-D-alanyl-D-alanine synthetase (EC 6.3.2.10), encoded by HMPREF9625_RS07905.
- Undecaprenyl phosphate + UDP-N-acetylmuramoyl-L-alanyl-D-glutamyl-meso-2,6-diaminopimeloyl-D-alanyl-D-alanine -> Undecaprenyl-diphospho-N-acetylmuramoyl-L-alanyl-D-glutamyl-meso-2,6-diaminopimeloyl-D-alanyl-D-alanine + UMP in the cytosol. Phospho-N-acetylmuramoyl-pentapeptide-transferase (meso-2,6-diaminopimelate) (EC 2.7.8.13), encoded by mraY.
- UDP-N-acetyl-D-glucosamine + Undecaprenyl-diphospho-N-acetylmuramoyl-L-alanyl-D-glutamyl-meso-2,6-diaminopimeloyl-D-alanyl-D-alanine -> H+ + Undecaprenyl-diphospho-N-acetylmuramoyl-(N-acetylglucosamine)-L-ala-D-glu-meso-2,6-diaminopimeloyl-D-ala-D-ala + UDP in the cytosol. UDP-N-acetylglucosamine-N-acetylmuramyl-(pentapeptide)pyrophosphoryl-undecaprenol N-acetylglucosamine transferase (EC 2.4.1.227), encoded by HMPREF9625_RS07710.
- Decanoyl-CoA (n-C10:0CoA) + H2O -> CoA + Decanoate (n-C10:0) + H+ in the cytosol. Fatty-acid-CoA thioesterase (decanoate) (EC 3.1.2.2), no gene assigned.
- H2O + Tetradecanoyl-CoA (n-C14:0CoA) -> CoA + H+ + Tetradecanoate (n-C14:0) in the cytosol. Fatty-acid-CoA thioesterase (tetradecanoate) (EC 3.1.2.2), no gene assigned.
- H2O + Octadecenoyl-CoA (n-C18:1CoA) -> CoA + H+ + Octadecenoate (n-C18:1) in the cytosol. Fatty-acid-CoA thioesterase (octadecenoate), no gene assigned.
- ATP [cytosol] + CoA [cytosol] + H+ [periplasm] + Tetradecenoate (n-C14:1) [periplasm] -> AMP [cytosol] + H+ [cytosol] + Diphosphate [cytosol] + Tetradecenoyl-CoA (n-C14:1CoA) [cytosol]. Fatty-acid-CoA ligase (tetradecenoate transport via vectoral Co-A coupling), no gene assigned.
- ATP [cytosol] + CoA [cytosol] + H+ [periplasm] + Hexadecanoate (n-C16:0) [periplasm] -> AMP [cytosol] + H+ [cytosol] + Palmitoyl-CoA (n-C16:0CoA) [cytosol] + Diphosphate [cytosol]. Fatty-acid-CoA ligase (hexadecanoate transport via vectoral Co-A coupling), no gene assigned.
- ATP [cytosol] + CoA [cytosol] + H+ [periplasm] + Hexadecenoate (n-C16:1) [periplasm] -> AMP [cytosol] + H+ [cytosol] + Hexadecenoyl-CoA (n-C16:1CoA) [cytosol] + Diphosphate [cytosol]. Fatty-acid-CoA ligase (hexadecenoate transport via vectoral Co-A coupling), no gene assigned.
- Acetyl-CoA + D-Glucosamine 1-phosphate -> N-Acetyl-D-glucosamine 1-phosphate + CoA + H+ in the cytosol. Glucosamine-1-phosphate N-acetyltransferase (EC 2.3.1.157), encoded by HMPREF9625_RS08190.
- N-Acetyl-D-glucosamine 1-phosphate + H+ + UTP -> Diphosphate + UDP-N-acetyl-D-glucosamine in the cytosol. UDP-N-acetylglucosamine diphosphorylase (EC 2.7.7.23), encoded by HMPREF9625_RS08190.
- Phosphoenolpyruvate + UDP-N-acetyl-D-glucosamine -> Phosphate + UDP-N-acetyl-3-O-(1-carboxyvinyl)-D-glucosamine in the cytosol. UDP-N-acetylglucosamine 1-carboxyvinyltransferase (EC 2.5.1.7), encoded by HMPREF9625_RS00630.
- H+ + NADPH + UDP-N-acetyl-3-O-(1-carboxyvinyl)-D-glucosamine -> NADP+ + UDP-N-acetylmuramate in the cytosol. UDP-N-acetylenolpyruvoylglucosamine reductase (EC 1.3.1.98), encoded by murB.
- L-Alanine + ATP + UDP-N-acetylmuramate -> ADP + H+ + Phosphate + UDP-N-acetylmuramoyl-L-alanine in the cytosol. UDP-N-acetylmuramoyl-L-alanine synthetase (EC 6.3.2.8), encoded by murC.
- ATP + D-Glutamate + UDP-N-acetylmuramoyl-L-alanine -> ADP + H+ + Phosphate + UDP-N-acetylmuramoyl-L-alanyl-D-glutamate in the cytosol. UDP-N-acetylmuramoyl-L-alanyl-D-glutamate synthetase (EC 6.3.2.9), encoded by murD.
- Meso-2,6-Diaminoheptanedioate + ATP + UDP-N-acetylmuramoyl-L-alanyl-D-glutamate -> ADP + H+ + Phosphate + UDP-N-acetylmuramoyl-L-alanyl-D-gamma-glutamyl-meso-2,6-diaminopimelate in the cytosol. UDP-N-acetylmuramoyl-L-alanyl-D-glutamyl-meso-2,6-diaminopimelate synthetase (EC 6.3.2.13), encoded by HMPREF9625_RS07900.
- CTP + D-Glucose 1-phosphate + H+ <-> Diphosphate + CDP-glucose in the cytosol. Alpha-D-glucose cytidylyltransferase (EC 2.7.7.33), encoded by rfbF.
- CDP-glucose -> H2O + CDP-4-dehydro-6-deoxy-D-glucose in the cytosol. CDP glucose 4 6 dehydratase (EC 4.2.1.45), no gene assigned.
- H+ + NADH + CDP-4-dehydro-6-deoxy-D-glucose -> H2O + NAD+ + CDP-4-dehydro-3-6-dideoxy-D-glucose in the cytosol. CDP 4 dehydro 6 deoxyglucose reductase, no gene assigned.
- H+ + NADH + CDP-4-dehydro-3-6-dideoxy-D-glucose -> NAD+ + CDP-abequose in the cytosol. CDP abequose synthase, no gene assigned.
- CDP-abequose + Undecaprenyl diphosphate galactose-rhamnose-mannose -> CDP + H+ + Undecaprenyl diphosphate galactose-rhamnose-mannose-abequose in the cytosol. Abequosyl transferase, no gene assigned.
- Acetyl-CoA + Undecaprenyl diphosphate galactose-rhamnose-mannose-abequose -> CoA + Undecaprenyl diphosphate galactose-rhamnose-mannose-abequose-acetyl in the cytosol. O-antigen Acetyl-Transferase, no gene assigned.
- DTTP + D-Glucose 1-phosphate + H+ -> DTDPglucose + Diphosphate in the cytosol. Glucose-1-phosphate thymidylyltransferase (EC 2.7.7.24), encoded by rfbA or rfbF.
- DTDPglucose -> DTDP-4-dehydro-6-deoxy-D-glucose + H2O in the cytosol. DTDPglucose 4,6-dehydratase (EC 4.2.1.46), encoded by rfbB or rfbG or HMPREF9625_RS04345.
- DTDP-4-dehydro-6-deoxy-D-glucose -> DTDP-4-dehydro-6-deoxy-L-mannose in the cytosol. DTDP-4-dehydrorhamnose 3,5-epimerase (EC 5.1.3.13), encoded by rfbC.
- DTDP-4-dehydro-6-deoxy-L-mannose + H+ + NADPH -> DTDP-L-rhamnose + NADP+ in the cytosol. DTDP-4-dehydrorhamnose reductase (EC 1.1.1.133), encoded by rfbD.
- DTDP-L-rhamnose + Undecaprenyl diphosphate galactose -> DTDP + H+ + Undecaprenyl diphosphate galactose-rhamnose in the cytosol. Rhamnosyl transferase, no gene assigned.
- GDP-D-mannose + Undecaprenyl diphosphate galactose-rhamnose -> GDP + H+ + Undecaprenyl diphosphate galactose-rhamnose-mannose in the cytosol. Mannosyl transferase, no gene assigned.
- D-Glucose 1-phosphate + H+ + UTP -> Diphosphate + UDPglucose in the cytosol. UTP-glucose-1-phosphate uridylyltransferase (irreversible) (EC 2.7.7.9), no gene assigned.
- D-Fructose 6-phosphate + L-Glutamine -> D-Glucosamine 6-phosphate + L-Glutamate in the cytosol. Glutamine-fructose-6-phosphate transaminase (EC 2.6.1.16), encoded by WP_009535726.1.
- D-Glucosamine 1-phosphate <-> D-Glucosamine 6-phosphate in the cytosol. Phosphoglucosamine mutase (EC 5.4.2.10), encoded by glmM.
- D-Glutamate <-> L-Glutamate in the cytosol. Glutamate racemase (EC 5.1.1.3), encoded by murI.
- H2O + Two linked disacharide pentapeptide and tripeptide murein units (uncrosslinked, middle of chain) -> D-Alanine + Two linked disacharide tetrapeptide and tripeptide murein units (uncrosslinked, middle of chain) in the extracellular space. Murein D,D-carboxypeptidase (murein5p3p) (periplasm) (EC 3.4.16.4), encoded by HMPREF9625_RS06470.
- 2 Undecaprenyl-diphospho-N-acetylmuramoyl-(N-acetylglucosamine)-L-ala-D-glu-meso-2,6-diaminopimeloyl-D-ala-D-ala -> 2 H+ + Two linked disacharide pentapeptide murein units (uncrosslinked, middle of chain) + 2 Undecaprenyl diphosphate in the extracellular space. Murein polymerizing transglycosylase, encoded by HMPREF9625_RS03695.
- Two linked disacharide pentapeptide murein units (uncrosslinked, middle of chain) -> D-Alanine + Two disacharide linked murein units, pentapeptide crosslinked tetrapeptide (A2pm->D-ala) (middle of chain) in the extracellular space. Murein crosslinking transpeptidase 1A:(A2pm->D-ala) (periplasm), encoded by HMPREF9625_RS03695.
- H2O + Two disacharide linked murein units, pentapeptide crosslinked tetrapeptide (A2pm->D-ala) (middle of chain) -> D-Alanine + Two disacharide linked murein units, tetrapeptide corsslinked tetrapeptide (A2pm->D-ala) (middle of chain) in the extracellular space. Murein D,D-carboxypeptidase (murein5px4p) (periplasm) (EC 3.4.16.4), encoded by HMPREF9625_RS06470.
- Two linked disacharide pentapeptide murein units (uncrosslinked, middle of chain) -> D-Alanyl-D-alanine + Two disacharide linked murein units, pentapeptide corsslinked tripeptide (A2pm->A2pm) (middle of chain) in the extracellular space. Murein crosslinking transpeptidase 1B:(A2pm->A2pm) (periplasm), encoded by HMPREF9625_RS03695.
- H2O + Two linked disacharide pentapeptide murein units (uncrosslinked, middle of chain) -> D-Alanine + Two linked disacharide pentapeptide and tetrapeptide murein units (uncrosslinked, middle of chain) in the extracellular space. Murein D,D-carboxypeptidase (murein5p5p) (periplasm) (EC 3.4.16.4), encoded by HMPREF9625_RS06470.
- H2O + Two linked disacharide pentapeptide and tetrapeptide murein units (uncrosslinked, middle of chain) -> D-Alanine + Two linked disacharide tetrapeptide murein units (uncrosslinked, middle of chain) in the extracellular space. Murein D,D-carboxypeptidase (murein5p4p) (periplasm) (EC 3.4.16.4), encoded by HMPREF9625_RS06470.
- Two linked disacharide pentapeptide murein units (uncrosslinked, middle of chain) + Undecaprenyl-diphospho-N-acetylmuramoyl-(N-acetylglucosamine)-L-ala-D-glu-meso-2,6-diaminopimeloyl-D-ala-D-ala -> H+ + Three linked disacharide pentapeptide murein units (uncrosslinked, middle of chain) + Undecaprenyl diphosphate in the extracellular space. Murein polymerizing transglycosylase 2 (three linked units), encoded by HMPREF9625_RS03695.
- Three linked disacharide pentapeptide murein units (uncrosslinked, middle of chain) -> 2 D-Alanine + Three disacharide linked murein units (pentapeptide crosslinked tetrapeptide (A2pm->D-ala) tetrapeptide corsslinked tetrapeptide (A2pm->D-ala)) (middle of chain) in the extracellular space. Murein crosslinking transpeptidase 1A:(A2pm->D-ala) (periplasm), encoded by HMPREF9625_RS03695.
- H2O + Three disacharide linked murein units (pentapeptide crosslinked tetrapeptide (A2pm->D-ala) tetrapeptide corsslinked tetrapeptide (A2pm->D-ala)) (middle of chain) -> D-Alanine + Three disacharide linked murein units (tetrapeptide crosslinked tetrapeptide (A2pm->D-ala) & tetrapeptide corsslinked tetrapeptide (A2pm->D-ala)) (middle of chain) in the extracellular space. Murein D,D-carboxypeptidase (murein5px4px4p) (periplasm) (EC 3.4.16.4), encoded by HMPREF9625_RS06470.
- H2O + Undecaprenyl diphosphate -> H+ + Phosphate + Undecaprenyl phosphate in the cytosol. Undecaprenyl-diphosphatase, encoded by HMPREF9625_RS10185.
- 2 H+ + Undecaprenyl phosphate + UDPgalactose -> UMP + Undecaprenyl diphosphate galactose in the cytosol. Undecaprenol-phosphate galactosephosphotransferase, no gene assigned.
- GDP-D-mannose + H2O -> GMP + 2 H+ + D-Mannose 1-phosphate in the cytosol. GDP-mannose phyrophosphatase (EC 3.6.1.21), no gene assigned.
- GDP + H+ + D-Mannose 1-phosphate -> GDP-D-mannose + Phosphate in the cytosol. Mannose-1-phosphate guanylyltransferase (GDP) (EC 2.7.7.22), encoded by HMPREF9625_RS02055 or HMPREF9625_RS04760.

Genes: fabZ, HMPREF9625_RS07345, fabG, fabF, HMPREF9625_RS05665, HMPREF9625_RS05720, HMPREF9625_RS05675, HMPREF9625_RS08190, rfbF, rfbA, WP_009535726.1, murI, HMPREF9625_RS02055, HMPREF9625_RS04760, HMPREF9625_RS03695, HMPREF9625_RS06470, mraY, glmM, rfbC, rfbD, rfbB, rfbG, HMPREF9625_RS04345, HMPREF9625_RS07900, HMPREF9625_RS00630, HMPREF9625_RS07710, murD, murC, murB, HMPREF9625_RS10185, HMPREF9625_RS07905